Pathway: Sulfur metabolism - Apilactobacillus kunkeei
KEGG pathway lku00920
Organism: Apilactobacillus kunkeei (Prokaryotes > Bacteria > Bacilli > Apilactobacillus)
Derived from the reference map by orthology, which does not show that the pathway is active here.
Class: Metabolism > Energy metabolism

## Reactions
3'-Phosphoadenylyl sulfate => Adenylyl sulfate. 3'-Phosphoadenylyl sulfate + H2O <=> Adenylyl sulfate + Orthophosphate (R00508, EC 3.1.3.7). Catalysed by bifunctional oligoribonuclease and PAP phosphatase NrnA: APS55_07395.
L-Homoserine => O-Succinyl-L-homoserine. Succinyl-CoA + L-Homoserine <=> CoA + O-Succinyl-L-homoserine (R01777, EC 2.3.1.46). Catalysed by homoserine O-succinyltransferase/O-acetyltransferase: APS55_02865.
